Galactose metabolism in Vibrio eleionomae

Class: Carbohydrate metabolism. Proteins placed by automatic annotation (unreviewed entries).

Member: galactokinase (EC 2.7.1.6). Genes: galK (F9817_10825, A0A7X4LKQ6)
  alpha-D-galactose + ATP = alpha-D-galactose 1-phosphate + ADP + H(+) [RHEA:13553]
Member: UDP-glucose--hexose-1-phosphate uridylyltransferase (EC 2.7.7.12). Genes: F9817_10820 (A0A7X4LKK6)
  alpha-D-galactose 1-phosphate + UDP-alpha-D-glucose = alpha-D-glucose 1-phosphate + UDP-alpha-D-galactose [RHEA:13989]
Member: UDP-glucose 4-epimerase (EC 5.1.3.2). Genes: galE (F9817_10815, A0A7X4LL77), galE (F9817_18480, A0A7X4RWF9)
  UDP-alpha-D-glucose = UDP-alpha-D-galactose [RHEA:22168]
